KBase model GCF_000213215.1: Porphyrin and chlorophyll metabolism
Organism: Acidianus hospitalis W1
31 reactions and 17 genes.
The model file names no subsystems; reactions are grouped by the subsystem or pathway that their identifiers have in BiGG, VMH, KEGG or MetaCyc, so a group may be only a fragment of its pathway.

- S-Adenosyl-L-methionine + Precorrin 2 ⇌ S-Adenosyl-homocysteine + H+ + Precorrin 3A in the cytosol. S-Adenosyl-L-methionine:precorrin-4 C20-methyltransferase (EC 2.1.1.130), encoded by AHOS_RS10370.
- S-Adenosyl-L-methionine + Cobalt-precorrin 4 ⇌ S-Adenosyl-homocysteine + H+ + Cobalt-precorrin 5 in the cytosol. cobalt-precorrin-4 methyltransferase (EC 2.1.1.133), encoded by cobM [AHOS_RS10365].
- S-Adenosyl-L-methionine + Precorrin 4 ⇌ S-Adenosyl-homocysteine + H+ + Precorrin 5 in the cytosol. S-adenosyl-L-methionine:precorrin-4 C11 methyltransferase (EC 2.1.1.133), encoded by cobM [AHOS_RS10365].
- S-Adenosyl-L-methionine + Precorrin 3B ⇌ S-Adenosyl-homocysteine + 2 H+ + Precorrin 4 in the cytosol. S-Adenosyl-L-methionine:precorrin-3B C17-methyltransferase (EC 2.1.1.131), encoded by AHOS_RS10385.
- S-Adenosyl-L-methionine + Cobalt-precorrin 3 ⇌ S-Adenosyl-homocysteine + Cobalt-precorrin 4 in the cytosol. precorrin-3B C17-methyltransferase (EC 2.1.1.131), encoded by AHOS_RS10385.
- 2 5-Aminolevulinate → 2 H2O + H+ + Porphobilinogen in the cytosol. 5-aminolevulinate hydro-lyase (adding 5-aminolevulinate and cyclizing; porphobilinogen-forming) (EC 4.2.1.24), encoded by hemB [AHOS_RS03155].
- H2O + 4 Porphobilinogen → 4 NH3 + Hydroxymethylbilane in the cytosol. porphobilinogen:(4-[2-carboxyethyl]-3-[carboxymethyl]pyrrol-2-yl)methyltransferase (hydrolysing) (EC 2.5.1.61, 4.3.1.8), encoded by hemC [AHOS_RS03145].
- Hydroxymethylbilane → H2O + UroporphyrinogenIII in the cytosol. Hydroxymethylbilane hydro-lyase(cyclizing) (EC 4.2.1.75), no gene assigned.
- 4 H+ + UroporphyrinogenIII → 4 CO2 + CoproporphyrinogenIII in the cytosol. Uroporphyrinogen-III carboxy-lyase (EC 4.1.1.37), no gene assigned.
- 5-Aminolevulinate ⇌ L-Glutamate1-semialdehyde in the cytosol. (S)-4-Amino-5-oxopentanoate 4,5-aminomutase (EC 5.4.3.8), encoded by hemL [AHOS_RS03150].
- NADPH + H+ + L-Glutamyl-tRNA-Glu ⇌ NADP + L-Glutamate1-semialdehyde + tRNA-Glu in the cytosol. L-glutamate-semialdehyde: NADP+ oxidoreductase(L-glutamyl-tRNA(Glu)-forming) (EC 1.2.1.70), encoded by AHOS_RS03160.
- ATP + L-Glutamate + tRNA-Glu → PPi + AMP + H+ + L-Glutamyl-tRNA-Glu in the cytosol. L-Glutamate:tRNA(Glu) ligase (AMP-forming) (EC 6.1.1.17, 6.1.1.24), encoded by AHOS_RS03000.
- 4 H2O + 4 ATP + 4 L-Glutamine + Adenosyl cobyrinate diamide ⇌ 4 ADP + 4 Phosphate + 4 L-Glutamate + 4 H+ + Adenosylcobyric acid in the cytosol. adenosylcobyric acid synthase (glutamine-hydrolysing) (EC 6.3.5.10), encoded by AHOS_RS05520.
- ATP + (R)-1-Aminopropan-2-yl phosphate + Adenosylcobyric acid ⇌ ADP + Phosphate + H+ + Adenosyl cobinamide phosphate in the cytosol. adenosylcobyric acid:(R)-1-aminopropan-2-yl phosphate ligase (EC 6.3.1.10), encoded by AHOS_RS05510.
- GTP + Adenosyl cobinamide phosphate → PPi + H+ + Adenosylcobinamide-GDP in the cytosol. Adenosyl cobinamide phosphate guanyltransferase (EC 2.7.7.62), no gene assigned.
- alpha-Ribazole + Adenosylcobinamide-GDP ⇌ H+ + GMP + Calomide in the cytosol. Adenosylcobalamin 5'-phosphate synthase (EC 2.7.8.26), encoded by AHOS_RS05515.
- 1-Aminopropan-2-ol + Adenosylcobyric acid ⇌ H2O + Adenosyl cobinamide in the cytosol. adenosylcobinamide amidohydrolase (EC 3.5.1.90), encoded by AHOS_RS10175.
- ATP + 1-Aminopropan-2-ol + Adenosylcobyric acid ⇌ ADP + Phosphate + H+ + Adenosyl cobinamide in the cytosol. adenosylcobyric acid:(R)-1-aminopropan-2-ol ligase (ADP-forming) (EC 6.3.1.10), encoded by AHOS_RS05510.
- ATP + Adenosyl cobinamide → ADP + H+ + Adenosyl cobinamide phosphate in the cytosol. Adenosyl cobinamide kinase (EC 2.7.1.156), no gene assigned.
- 2 H+ + Cobalt-precorrin 8 ⇌ Cobyrinate in the cytosol. precorrin-8X methylmutase (EC 5.4.1.2, 5.4.99.60), encoded by AHOS_RS10390.
- FMNH2 + 2 Cob(II)yrinate diamide ⇌ FMN + 3 H+ + 2 Cob(I)yrinate diamide in the cytosol. cob(II)yrinic acid-a,c-diamide:FMN oxidoreductase (EC 1.16.8.1), encoded by bluB [AHOS_RS10775].
- Nicotinate ribonucleotide + Dimethylbenzimidazole ⇌ H+ + Niacin + alpha-Ribazole 5'-phosphate in the cytosol. Nicotinate-nucleotide:dimethylbenzimidazole phospho-D-ribosyltransferase (EC 2.4.2.21), encoded by cobT [AHOS_RS12035].
- H2O + alpha-Ribazole 5'-phosphate → Phosphate + alpha-Ribazole in the cytosol. alpha-ribazole 5-phosphate phosphatase (EC 3.1.3.73), no gene assigned.
- 3 H+ + Precorrin 8 ⇌ Hydrogenobyrinate in the cytosol. Precorrin 8X 11,12-methylmutase (EC 5.4.1.2, 5.4.99.61), encoded by AHOS_RS10390.
- 2 H2O + 4 fe3 → O2 + 4 H+ + 4 Fe2+ in the cytosol. Fe(II):oxygen oxidoreductase (EC 1.16.3.1), no gene assigned.
- Sirohydrochlorin + Fe2+ → 2 H+ + Siroheme in the cytosol. S-Adenosyl-L-methionine:uroporphyrin-III C-methyltransferase (EC 4.99.1.4), no gene assigned.
- Protoporphyrin + Fe2+ → Heme + 2 H+ in the cytosol. protoheme ferro-lyase (protoporphyrin-forming) (EC 4.99.1.1), no gene assigned.
- H2O + Heme + Farnesyldiphosphate ⇌ PPi + H+ + hemeO in the cytosol. protoheme IX farnesyltransferase (EC 2.5.1.-), encoded by cyoE [AHOS_RS05635].
- NAD + Precorrin 2 → NADH + 2 H+ + Sirohydrochlorin in the cytosol. S-Adenosyl-L-methionine:uroporphyrin-III C-methyltransferase (EC 1.3.1.76), no gene assigned.
- Co2+ + Sirohydrochlorin ⇌ 2 H+ + Cobalt-precorrin 2 in the cytosol. sirohydrochlorin cobalt-lyase (EC 4.99.1.3), encoded by AHOS_RS03650.
- ATP + H+ + Cobinamide → Triphosphate + Adenosyl cobinamide in the cytosol. ATP:cobinamide Cobeta-adenosyltransferase (EC 2.5.1.17), no gene assigned.